FoF1-type ATP synthase in Coraliomargarita akajimensis DSM 45221

Genome GCF_000025905.1 (Verrucomicrobiota); 8 of 12 orthologous groups present.

- AtpA, FoF1-type ATP synthase, alpha subunit (COG0056; EC 7.1.2.2): CAKA_RS10470 (WP_013043849.1, 514 aa)
  ATP + H2O + 4 H(+)(in) = ADP + phosphate + 5 H(+)(out)
- AtpD, FoF1-type ATP synthase, beta subunit (COG0055; EC 7.1.2.2): CAKA_RS10480 (WP_013043851.1, 473 aa)
  ATP + H2O + 4 H(+)(in) = ADP + phosphate + 5 H(+)(out)
- AtpG, FoF1-type ATP synthase, gamma subunit (COG0224; EC 7.1.2.2): CAKA_RS10475 (WP_013043850.1, 298 aa)
  ATP + H2O + 4 H(+)(in) = ADP + phosphate + 5 H(+)(out)
- AtpH, FoF1-type ATP synthase, delta subunit (COG0712; EC 7.1.2.2): CAKA_RS10465 (WP_013043848.1, 131 aa)
  ATP + H2O + 4 H(+)(in) = ADP + phosphate + 5 H(+)(out)
- AtpC, FoF1-type ATP synthase, epsilon subunit (COG0355; EC 7.1.2.2): CAKA_RS10485 (WP_013043852.1, 137 aa)
  ATP + H2O + 4 H(+)(in) = ADP + phosphate + 5 H(+)(out)
- AtpB, FoF1-type ATP synthase, membrane subunit a (COG0356; EC 7.1.2.2): CAKA_RS10450 (WP_013043845.1, 288 aa)
  ATP + H2O + 4 H(+)(in) = ADP + phosphate + 5 H(+)(out)
- AtpF, FoF1-type ATP synthase, membrane subunit b or b' (COG0711; EC 7.1.2.2): CAKA_RS10460 (WP_013043847.1, 221 aa)
  ATP + H2O + 4 H(+)(in) = ADP + phosphate + 5 H(+)(out)
- AtpE, FoF1-type ATP synthase, membrane subunit c/Archaeal/vacuolar-type H+-ATPase, subunit K (COG0636; EC 7.1.2.2): CAKA_RS10455 (WP_013043846.1, 68 aa)
  ATP + H2O + 4 H(+)(in) = ADP + phosphate + 5 H(+)(out)
Not found in this genome: AtpI (COG3312), AtpZ (COG5336), Atp1 (COG5756), AtpR (COG5757)
